# RNA processing > RNA surveillance > exosome complex > associated co-factor activities > SUPERKILLER (SKI) regulation complex > associated EXO9 interaction GTPase (SKI7)

Organism: Salvia bowleyana
Source: MapMan bin assignment (PLAZA 5.0)

Genes assigned to this bin (1):
- SalBow8G3273

Identifier: 16.4.1.2.6.4
Parent bin: RNA processing > RNA surveillance > exosome complex > associated co-factor activities > SUPERKILLER (SKI) regulation complex
